L-phenylalanine biosynthesis in Oryza rufipogon

Class: Amino-acid biosynthesis. Proteins placed by automatic annotation (unreviewed entries).

Sub-pathway: L-phenylalanine from L-arogenate
Step 1 of 1: arogenate dehydratase (EC 4.2.1.91). Genes: ORUFI04G12770 (A0A0E0P8R3), ORUFI07G28380 (A0A0E0QD53)
  L-arogenate + H(+) = L-phenylalanine + CO2 + H2O [RHEA:12536]

Sub-pathway: phenylpyruvate from prephenate
Step 1 of 1: prephenate dehydratase (EC 4.2.1.51); arogenate dehydratase (EC 4.2.1.91). Genes: ORUFI03G13820 (A0A0E0NTJ8)
  prephenate + H(+) = 3-phenylpyruvate + CO2 + H2O [RHEA:21648]
  L-arogenate + H(+) = L-phenylalanine + CO2 + H2O [RHEA:12536]

Not placed at a step:
Other members. Genes: ORUFI07G16470 (A0A0E0Q8V7)
